Pathway: Protein processing in endoplasmic reticulum - Stomoxys calcitrans (stable fly)
KEGG pathway scac04141
Organism: Stomoxys calcitrans (stable fly) (Eukaryotes > Animals > Insects > Diptera)
Genes are placed on KEGG's reference pathway by orthology. The organism may not use every step.
Only part of this genome's gene assignments is listed here.
Class: Genetic Information Processing > Folding, sorting and degradation

Interactions and regulation (reference wiring, genes placed by orthology)
* Key: -> activation, -| inhibition, => induced expression, =| repressed expression, --- binding, -+- dissociation, ..> indirect effect, -/- lost interaction, ... state change.
* Sec13/Sec31 --- Sec23/Sec24CD/Sec24AB; Sar1
* 106092653 [PREB] -> Sar1
* Ero1L -> Pdi group (Pdi, CaBP1, wbl, prtp)
* 106094774 [BCAP31] --- the complex of l(1)G0320 group (l(1)G0320, SsRbeta, Tapdelta, 106081136 [SSR3]) + Sec61alpha/Sec61beta/106084111 [SEC61G]
* Svip -| Gint3/p47; Npl4
* Svip --- TER94
* Gint3/p47 --- TER94
* Npl4 --- TER94; Ufd1-like
* PEK -> eIF2alpha (phosphorylation)
* eIF2alpha -> crc
* wfs1 -| Atf6
* Ire1 -> Xbp1

Genes
* 106080508: dolichyl-diphosphooligosaccharide---protein glycosyltransferase subunit 4 [K00730]
* GCS1 (106087614): mannosyl-oligosaccharide glucosidase [K01228; EC 3.2.1.106]
* alpha-Man-Ia (106085499): mannosyl-oligosaccharide alpha-1,2-mannosidase IA isoform X1 [K01230; EC 3.2.1.113]
* Pngl (106091703): peptide-N4-(N-acetyl-beta-glucosaminyl)asparagine amidase [K01456; EC 3.5.1.52]
* SkpA (106085712): S-phase kinase-associated protein 1 [K03094]
* eIF2alpha (106085764): eukaryotic translation initiation factor 2 subunit 1 [K03237]
* Hsc70-2 (106081840): heat shock 70 kDa protein cognate 2 [K03283]
* Hsc70-4 (106087688): heat shock 70 kDa protein cognate 4 [K03283]
* 106089297: heat shock protein 70-like [K03283]
* 106089298: heat shock protein 70-like [K03283]
* 106089302: heat shock protein 68 [K03283]
* 106089303: heat shock protein 68 [K03283]
* 106089304: heat shock protein 70 [K03283]
* 106089308: heat shock protein 70-like [K03283]
* Hsc70-1 (106094884): heat shock 70 kDa protein cognate 1 [K03283]
* 131995312: heat shock protein 70-like [K03283]
* 131995313: heat shock protein 70 [K03283]
* Cul1 (106094257): cullin homolog 1 [K03347]
* Roc1a (106096045): RING-box protein 1A [K03868; EC 2.3.2.32]
* Hsp83 (106088628): heat shock protein 83 [K04079]
* crc (106095171): cyclic AMP-dependent transcription factor ATF-4 [K04374]
* Ask1 (106092329): mitogen-activated protein kinase kinase kinase 5 [K04426; EC 2.7.11.25]
* bsk (106092856): stress-activated protein kinase JNK [K04440; EC 2.7.11.24]
* 106094001: stress-activated protein kinase JNK-like [K04440; EC 2.7.11.24]
* Ubqn (106087917): ubiquilin-1 [K04523]
* 106089270: ubiquitin-conjugating enzyme E2 J2 [K04554; EC 2.3.2.23]
* Ubc7 (106093352): ubiquitin-conjugating enzyme E2 G2 [K04555; EC 2.3.2.23]
* park (106092853): E3 ubiquitin-protein ligase parkin [K04556; EC 2.3.2.31]
* Tapdelta (106084642): translocon-associated protein subunit delta [K04571]
* GCS2alpha (106087146): mannosyl-oligosaccharide alpha-1,3-glucosidase [K05546; EC 3.2.1.207]
* eff (106088615): ubiquitin-conjugating enzyme E2 D [K06689; EC 2.3.2.23]
* Stt3B (106088919): dolichyl-diphosphooligosaccharide--protein glycosyltransferase subunit STT3B [K07151; EC 2.4.99.18]
* Stt3A (106090671): dolichyl-diphosphooligosaccharide--protein glycosyltransferase subunit STT3A [K07151; EC 2.4.99.18]
* 106084111: protein transport protein Sec61 gamma-2 subunit [K07342]
* S2P (106082140): S2P endopeptidase [K07765; EC 3.4.24.85]
* Sar1 (106093659): GTP-binding protein SAR1b [K07953; EC 3.6.5.-]
* Cnx99A (106085563): calnexin isoform X1 [K08054]
* 106093375: protein disulfide-isomerase A3 [K08056; EC 5.3.4.1]
* 106092809: calreticulin [K08057]
* GCS2beta (106083072): protein kinase C substrate 80K-H [K08288]
* Ire1 (106081431): serine/threonine-protein kinase/endoribonuclease IRE1 [K08852; EC 2.7.11.1, 3.1.26.-]
* PEK (106087616): eukaryotic translation initiation factor 2-alpha kinase 3 [K08860; EC 2.7.11.1]
* Xbp1 (106081256): LOW QUALITY PROTEIN: uncharacterized protein LOC106081256 [K09027]
* Atf6 (106091877): cyclic AMP-dependent transcription factor ATF-6 alpha [K09054]
* Sec61beta (106096300): protein transport protein Sec61 subunit beta [K09481]
* Hsc70Cb (106090005): heat shock protein 110kDa [K09485]
* Grp170 (106085666): hypoxia up-regulated 1 [K09486]
* Gp93 (106093814): endoplasmin homolog [K09487]
* Hsc70-3 (106084118): endoplasmic reticulum chaperone BiP [K09490; EC 5.6.1.10]
* Droj2 (106083339): dnaJ homolog subfamily A member 4 [K09502]
* DnaJ-H (106092070): DnaJ homolog subfamily A member 2 [K09503]
* shv (106082303): DnaJ homolog subfamily B member 11 [K09517]
* 106085927: DnaJ homolog subfamily B member 12 [K09518]
* 106080770: DnaJ homolog subfamily C member 1 [K09521]
* P58IPK (106081908): DnaJ homolog subfamily C member 3 [K09523]
* Csp (106091567): DnaJ homolog subfamily C member 5 [K09525]
* Sec63 (106084443): translocation protein SEC63 [K09540]
* l(2)efl (106091734): crystallin, alpha B [K09542]
* 106096196: BCL2-associated athanogene 2 [K09556]
* 106080897: E3 ubiquitin-protein ligase CHIP [K09561; EC 2.3.2.27]
* STUB1 (106085830): E3 ubiquitin-protein ligase CHIP [K09561; EC 2.3.2.27]
* 106086894: hsp70-interacting protein [K09562]
* Pdi (106084655): protein disulfide-isomerase [K09580; EC 5.3.4.1]
* CaBP1 (106085047): protein disulfide-isomerase A6 homolog [K09584; EC 5.3.4.1]
* wbl (106084070): protein windbeutel [K09586]
* ergic53 (106084464): protein ERGIC-53 [K10080]
* 106080637: vesicular integral-membrane protein VIP36 [K10082]
* Edem1 (106090554): ER degradation enhancer, mannosidase alpha-like 2 [K10085]
* Edem2 (106086328): ER degradation enhancer, mannosidase alpha-like 3 [K10086]
* Ube2g1 (106090271): ubiquitin-conjugating enzyme E2 G1 [K10575; EC 2.3.2.23]
* Ube4B (106088436): ubiquitin conjugation factor E4 B [K10597; EC 2.3.2.27]
* sip3 (106083991): E3 ubiquitin-protein ligase synoviolin [K10601; EC 2.3.2.27]
* 106082471: E3 ubiquitin-protein ligase MARCH6 [K10661; EC 2.3.2.27]
* sordd1 (106096060): E3 ubiquitin-protein ligase RNF5/185 [K10666; EC 2.3.2.27]
* 106082003: UV excision repair protein RAD23 homolog B-like [K10839]
* 106082005: UV excision repair protein RAD23 homolog A-like [K10839]
* Ero1L (106086603): ERO1-like protein alpha [K10950; EC 1.8.4.-]
* Sec61alpha (106086171): protein transport protein Sec61 subunit alpha [K10956]
* Der-1 (106084051): Derlin-1 [K11519]
* Uggt (106089975): UDP-glucose:glycoprotein glucosyltransferase [K11718; EC 2.4.1.-]
* Trp1 (106085957): translocation protein SEC62 isoform X1 [K12275]
* 106087445: dolichyl-diphosphooligosaccharide---protein glycosyltransferase subunit 1 (ribophorin I) [K12666]
* OstDelta (106087605): dolichyl-diphosphooligosaccharide---protein glycosyltransferase subunit 2 (ribophorin II) [K12667]
* Dad1 (106094445): dolichyl-diphosphooligosaccharide---protein glycosyltransferase subunit DAD1/OST2 [K12668]
* Ost48 (106091265): dolichyl-diphosphooligosaccharide---protein glycosyltransferase subunit DDOST/WBP1 [K12670]
* l(1)G0320 (106094504): translocon-associated protein subunit alpha [K13249]
* SsRbeta (106092122): translocon-associated protein subunit beta [K13250]
* 106081136: translocon-associated protein subunit gamma [K13251]
* TER94 (106094737): transitional endoplasmic reticulum ATPase TER94 [K13525]
* Yod1 (106086626): ubiquitin thioesterase OTU1 [K13719; EC 3.1.2.-]
* prtp (106089645): thioredoxin domain-containing protein 5 homolog [K13984; EC 5.3.4.1]
* Der-2 (106082421): Derlin-2/3 [K13989]
* Sil1 (106081784): nucleotide exchange factor SIL1 [K14001]
* 106092653: prolactin regulatory element-binding protein [K14003]
* Sec13 (106089792): protein SEC13 homolog [K14004]
* Sec31 (106088680): protein transport protein Sec31A isoform X1 [K14005]
* Sec23 (106085583): protein transport protein Sec23A isoform X1 [K14006]
* Sec24CD (106080819): protein transport protein Sec24C isoform X1 [K14007]
* Sec24AB (106081349): protein transport protein Sec24A [K14007]
* 106083700: endoplasmic reticulum lectin 1 [K14008]
* 106094774: B-cell receptor-associated protein 31 isoform X1 [K14009]
* TRAM (106081409): translocating chain-associated membrane protein 1 [K14010]
* Gint3 (106090143): UBX domain-containing protein 6 [K14011]
* p47 (106096132): NSFL1 cofactor p47 [K14012]
* Svip (106081695): small VCP/p97-interacting protein [K14014]
* Npl4 (106090972): nuclear protein localization protein 4 [K14015]
* Ufd1-like (106086823): ubiquitin fusion degradation protein 1 [K14016]
* Plap (106089705): phospholipase A-2-activating protein [K14018]
* wfs1 (106082982): wolfamin [K14020]
* Hrd3 (106093858): SEL1 protein [K14026]
* Ostgamma (106086002): tumor suppressor candidate 3 [K19478]
* alpha-Man-Ib (106095719): endoplasmic reticulum mannosyl-oligosaccharide 1,2-alpha-mannosidase [K23741; EC 3.2.1.209]
* 106092435: oligosaccharyltransferase complex subunit OSTC [K26501]
* kud (106094594): transmembrane protein 258 [K26502]
* 106080955: dolichyl-diphosphooligosaccharide--protein glycosyltransferase subunit KCP2 [K28202]
